Fructose and mannose metabolism - Thermogutta terrifontis
KEGG pathway ttf00051
Organism: Thermogutta terrifontis (Prokaryotes > Bacteria > Planctomycetota > Thermogutta)
Projected from a reference pathway through KEGG orthologs, so not all of it need apply to this organism.
Class: Metabolism > Carbohydrate metabolism

[GDP-Man biosynthesis, Fru-6P => GDP-Man (module M01000, complete in this genome)]
1. D-Fructose 6-phosphate <=> D-Mannose 6-phosphate. D-Mannose 6-phosphate <=> D-Fructose 6-phosphate (R00772, EC 5.3.1.8). Catalysed by mannose-6-phosphate isomerase: THTE_1892.
2. D-Mannose 6-phosphate <=> D-Mannose 1-phosphate (R01818, EC 5.4.2.8). Catalysed by phosphomannomutase: THTE_3828.
3. D-Mannose 1-phosphate => GDP-mannose. GTP + D-Mannose 1-phosphate <=> Diphosphate + GDP-mannose (R00885, EC 2.7.7.13). Catalysed by mannose-1-phosphate guanylyltransferase: THTE_4176.

[GDP-D-Rha biosynthesis, GDP-Man => GDP-D-Rha (module M01018, complete in this genome)]
1. GDP-mannose => GDP-4-dehydro-6-deoxy-D-mannose. GDP-mannose <=> GDP-4-dehydro-6-deoxy-D-mannose + H2O (R00888, EC 4.2.1.47). Catalysed by GDPmannose 4,6-dehydratase: THTE_4382.
2. GDP-4-dehydro-6-deoxy-D-mannose <=> GDP-6-deoxy-D-mannose. GDP-6-deoxy-D-mannose + NAD+ <=> GDP-4-dehydro-6-deoxy-D-mannose + NADH + H+ (R03397, EC 1.1.1.281). Catalysed by GDP-4-dehydro-6-deoxy-D-mannose reductase: THTE_3576. Alternatively: GDP-6-deoxy-D-mannose + NADP+ <=> GDP-4-dehydro-6-deoxy-D-mannose + NADPH + H+ (R03399, EC 1.1.1.281). Catalysed by GDP-4-dehydro-6-deoxy-D-mannose reductase: THTE_3576.

[Further reactions]
D-Fructose => D-Fructose 6-phosphate. ATP + D-Fructose <=> ADP + D-Fructose 6-phosphate (R00760, EC 2.7.1.4). Catalysed by fructokinase: THTE_1725.
D-Fructose 6-phosphate => D-Fructose 1,6-bisphosphate. ATP + D-Fructose 6-phosphate <=> ADP + D-Fructose 1,6-bisphosphate (R00756, EC 2.7.1.11). Catalysed by 6-phosphofructokinase 1: THTE_2190; ATP-dependent phosphofructokinase / diphosphate-dependent phosphofructokinase: THTE_0093, THTE_1056, THTE_2629.
D-Fructose 6-phosphate <=> D-Fructose 1,6-bisphosphate. Diphosphate + D-Fructose 6-phosphate <=> Orthophosphate + D-Fructose 1,6-bisphosphate (R00764, EC 2.7.1.90). Catalysed by ATP-dependent phosphofructokinase / diphosphate-dependent phosphofructokinase: THTE_0093, THTE_1056, THTE_2629.
D-Fructose 1,6-bisphosphate <=> D-Glyceraldehyde 3-phosphate. D-Fructose 1,6-bisphosphate <=> Glycerone phosphate + D-Glyceraldehyde 3-phosphate (R01068, EC 4.1.2.13). Catalysed by fructose-bisphosphate aldolase, class II: THTE_1419.
D-Glyceraldehyde 3-phosphate <=> Glycerone phosphate (R01015, EC 5.3.1.1). Catalysed by triosephosphate isomerase (TIM): THTE_0046.
D-Fructose 1-phosphate <=> Glycerone phosphate + D-Glyceraldehyde (R02568, EC 4.1.2.13). Catalysed by fructose-bisphosphate aldolase, class II: THTE_1419.
1,4-beta-D-Mannan => D-Mannose. 1,4-beta-D-Mannan + (n-1) H2O <=> n D-Mannose (R01332, EC 3.2.1.78). Catalysed by mannan endo-1,4-beta-mannosidase: THTE_2137.
Fructan => D-Fructose. Fructan(n+1) + H2O <=> D-Fructose + Fructan(n) (R00879, EC 3.2.1.80). Catalysed by fructan beta-fructosidase: THTE_0696.
L-Rhamnose <=> L-Rhamnulose (R02437, EC 5.3.1.14). Catalysed by L-rhamnose isomerase: THTE_2103.
L-Rhamnulose => L-Rhamnulose 1-phosphate. ATP + L-Rhamnulose <=> ADP + L-Rhamnulose 1-phosphate (R03014, EC 2.7.1.5). Catalysed by rhamnulokinase: THTE_1631.
D-Sorbitol <=> D-Fructose. D-Sorbitol + NAD+ <=> D-Fructose + NADH + H+ (R00875, EC 1.1.1.14). Catalysed by L-iditol 2-dehydrogenase: THTE_3976.
alpha-D-Glucose <=> D-Fructose (R00878, EC 5.3.1.5). Catalysed by xylose isomerase: THTE_2111.
L-Fuculose 1-phosphate => (S)-Lactaldehyde + Glycerone phosphate. L-Fuculose 1-phosphate <=> Glycerone phosphate + (S)-Lactaldehyde (R02262, EC 4.1.2.17). Catalysed by L-fuculose-phosphate aldolase: THTE_1325.
D-Allose 6-phosphate <=> D-Allulose 6-phosphate (R09030, EC 5.3.1.6). Catalysed by ribose 5-phosphate isomerase B: THTE_1333, THTE_4377.

[Modules complete in this genome]
GDP-Man biosynthesis, Fru-6P => GDP-Man (M01000)
GDP-D-Rha biosynthesis, GDP-Man => GDP-D-Rha (M01018)
